5-methoxycarbonylmethyl-2-thiouridine-tRNA biosynthesis in Fasciola hepatica

Class: tRNA modification. Proteins placed by automatic annotation (unreviewed entries).

Member: tRNA carboxymethyluridine synthase (EC 2.3.1.311). Genes: D915_007776 (A0A4E0R7E3)
  uridine(34) in tRNA + acetyl-CoA + S-adenosyl-L-methionine + H2O = 5-(carboxymethyl)uridine(34) in tRNA + 5'-deoxyadenosine + L-methionine + CoA + 2 H(+) [RHEA:61020]
Other members. Genes: D915_007887 (A0A4E0R0N5), D915_007942 (A0A4E0R774), D915_004638 (A0A4E0RDC6), D915_008991 (A0A4E0REZ7), D915_004779 (A0A4E0RTS8), D915_002744 (A0A4E0RX46)
